Organism: Borrelia duttonii Ly. Proteins placed by automatic annotation (unreviewed entries).

Sub-pathway: IMP from hypoxanthine
Step 1 of 1: hypoxanthine phosphoribosyltransferase (EC 2.4.2.8). Genes: hpt (BDU_418, B5RLY0)
  GMP + diphosphate = guanine + 5-phospho-alpha-D-ribose 1-diphosphate [RHEA:25424]
  IMP + diphosphate = hypoxanthine + 5-phospho-alpha-D-ribose 1-diphosphate [RHEA:17973]

Pathway: IMP biosynthesis via salvage pathway (purine metabolism) in Borrelia duttonii Ly.
